Protein ubiquitination in Ceriodaphnia reticulata

Class: Protein modification. Proteins placed by automatic annotation (unreviewed entries).

Other members. Genes: EOG090X07HG (A0A4Y7LUC9), EOG090X0489 (A0A4Y7LX50), EOG090X04WU (A0A4Y7LX81), EOG090X08BJ (A0A4Y7LXJ3), EOG090X03TK (A0A4Y7LZM1), EOG090X06V5 (A0A4Y7LZT7), EOG090X092A (A0A4Y7M036)
